Transport, Inner Membrane in Thermus arciformis CGMCC 1 6992
Subsystem of EMBL GEMs Thermus arciformis CGMCC 1 6992, a genome-scale metabolic model of Thermus arciformis CGMCC 1 6992. It holds 66 reactions and 30 genes.
The model file names no subsystems; reactions are grouped by the subsystem or pathway that their identifiers have in BiGG, VMH, KEGG or MetaCyc, so a group may be only a fragment of its pathway.

1. 1,2 diacylglycerol transport via flipping (periplasm to cytoplasm, n-C14:1)
   1,2-Diacyl-sn-glycerol (ditetradec-7-enoyl, n-C14:1) [periplasm] => 1,2-Diacyl-sn-glycerol (ditetradec-7-enoyl, n-C14:1) [cytosol]

2. 1,2 diacylglycerol transport via flipping (periplasm to cytoplasm, n-C16:0)
   1,2-Diacyl-sn-glycerol (dihexadecanoyl, n-C16:0) [periplasm] => 1,2-Diacyl-sn-glycerol (dihexadecanoyl, n-C16:0) [cytosol]

3. 1,2 diacylglycerol transport via flipping (periplasm to cytoplasm, n-C16:1)
   1,2-Diacyl-sn-glycerol (dihexadec-9-enoyl, n-C16:1) [periplasm] => 1,2-Diacyl-sn-glycerol (dihexadec-9-enoyl, n-C16:1) [cytosol]

4. 2-Acyl-sn-glycero-3-phosphatidate (n-C14:1) transporter via facilitated diffusion (periplasm)
   2-tetradec-7-enoyl-sn-glycerol 3-phosphate [periplasm] => 2-tetradec-7-enoyl-sn-glycerol 3-phosphate [cytosol]

5. 2-Acyl-sn-glycero-3-phosphoethanolamine (n-C12:0) transporter via facilitated diffusion (periplasm)
   2-Acyl-sn-glycero-3-phosphoethanolamine (n-C12:0) [periplasm] => 2-Acyl-sn-glycero-3-phosphoethanolamine (n-C12:0) [cytosol]

6. 2-Acyl-sn-glycero-3-phosphoethanolamine (n-C14:0) transporter via facilitated diffusion (periplasm)
   2-Acyl-sn-glycero-3-phosphoethanolamine (n-C14:0) [periplasm] => 2-Acyl-sn-glycero-3-phosphoethanolamine (n-C14:0) [cytosol]

7. 2-Acyl-sn-glycero-3-phosphoethanolamine (n-C14:1) transporter via facilitated diffusion (periplasm)
   2-Acyl-sn-glycero-3-phosphoethanolamine (n-C14:1) [periplasm] => 2-Acyl-sn-glycero-3-phosphoethanolamine (n-C14:1) [cytosol]

8. 2-Acyl-sn-glycero-3-phosphoethanolamine (n-C16:0) transporter via facilitated diffusion (periplasm)
   2-Acyl-sn-glycero-3-phosphoethanolamine (n-C16:0) [periplasm] => 2-Acyl-sn-glycero-3-phosphoethanolamine (n-C16:0) [cytosol]

9. 2-Acyl-sn-glycero-3-phosphoethanolamine (n-C16:1) transporter via facilitated diffusion (periplasm)
   2-Acyl-sn-glycero-3-phosphoethanolamine (n-C16:1) [periplasm] => 2-Acyl-sn-glycero-3-phosphoethanolamine (n-C16:1) [cytosol]

10. 2-Acyl-sn-glycero-3-phosphoethanolamine (n-C18:0) transporter via facilitated diffusion (periplasm)
   2-Acyl-sn-glycero-3-phosphoethanolamine (n-C18:0) [periplasm] => 2-Acyl-sn-glycero-3-phosphoethanolamine (n-C18:0) [cytosol]

11. 2-Acyl-sn-glycero-3-phosphoethanolamine (n-C18:1) transporter via facilitated diffusion (periplasm)
   2-Acyl-sn-glycero-3-phosphoethanolamine (n-C18:1) [periplasm] => 2-Acyl-sn-glycero-3-phosphoethanolamine (n-C18:1) [cytosol]

12. 2-Acyl-sn-glycero-3-phosphoglycerol (n-C12:0) transporter via facilitated diffusion (periplasm)
   2-Acyl-sn-glycero-3-phosphoglycerol (n-C12:0) [periplasm] => 2-Acyl-sn-glycero-3-phosphoglycerol (n-C12:0) [cytosol]

13. 2-Acyl-sn-glycero-3-phosphoglycerol (n-C14:0) transporter via facilitated diffusion (periplasm)
   2-Acyl-sn-glycero-3-phosphoglycerol (n-C14:0) [periplasm] => 2-Acyl-sn-glycero-3-phosphoglycerol (n-C14:0) [cytosol]

14. 2-Acyl-sn-glycero-3-phosphoglycerol (n-C14:1) transporter via facilitated diffusion (periplasm)
   2-Acyl-sn-glycero-3-phosphoglycerol (n-C14:1) [periplasm] => 2-Acyl-sn-glycero-3-phosphoglycerol (n-C14:1) [cytosol]

15. 2-Acyl-sn-glycero-3-phosphoglycerol (n-C16:0) transporter via facilitated diffusion (periplasm)
   2-Acyl-sn-glycero-3-phosphoglycerol (n-C16:0) [periplasm] => 2-Acyl-sn-glycero-3-phosphoglycerol (n-C16:0) [cytosol]

16. 2-Acyl-sn-glycero-3-phosphoglycerol (n-C16:1) transporter via facilitated diffusion (periplasm)
   2-Acyl-sn-glycero-3-phosphoglycerol (n-C16:1) [periplasm] => 2-Acyl-sn-glycero-3-phosphoglycerol (n-C16:1) [cytosol]

17. 2-Acyl-sn-glycero-3-phosphoglycerol (n-C18:0) transporter via facilitated diffusion (periplasm)
   2-Acyl-sn-glycero-3-phosphoglycerol (n-C18:0) [periplasm] => 2-Acyl-sn-glycero-3-phosphoglycerol (n-C18:0) [cytosol]

18. 2-Acyl-sn-glycero-3-phosphoglycerol (n-C18:1) transporter via facilitated diffusion (periplasm)
   2-Acyl-sn-glycero-3-phosphoglycerol (n-C18:1) [periplasm] => 2-Acyl-sn-glycero-3-phosphoglycerol (n-C18:1) [cytosol]

19. 3,4DHBZ1t LPAREN pp RPAREN
   H+ [periplasm] + 3,4-Dihydroxybenzoate [periplasm] <=> H+ [cytosol] + 3,4-Dihydroxybenzoate [cytosol]
   Genes: WP_093006809.1

20. Na+/Acetate symport (periplasm)
   Acetate [periplasm] + Sodium [periplasm] <=> Acetate [cytosol] + Sodium [cytosol]
   Genes: WP_093005822.1

21. D-alanyl-D-alanine (DalaDala) transport via ABC system (periplasm)
   ATP [cytosol] + H2O [cytosol] + D-Alanyl-D-alanine [periplasm] => ADP [cytosol] + D-Alanyl-D-alanine [cytosol] + H+ [cytosol] + Phosphate [cytosol]

22. L-aspartate transport via ABC system (periplasm), EC 3.6.3.21
   ATP [cytosol] + H2O [cytosol] + L-Aspartate [periplasm] => ADP [cytosol] + L-Aspartate [cytosol] + H+ [cytosol] + Phosphate [cytosol]
   Genes: WP_093008221.1 and WP_093008698.1 and WP_093008699.1 and WP_093008700.1

23. Calcium transport via ABC system (periplasm), EC 3.6.3.8
   ATP [cytosol] + H2O [cytosol] + Calcium [periplasm] => ADP [cytosol] + Calcium [cytosol] + H+ [cytosol] + Phosphate [cytosol]
   Genes: WP_093006199.1

24. Iron (II) transport via ABC system (GTP) (periplasm)
   GTP [cytosol] + H2O [cytosol] + Fe2+ [periplasm] => Fe2+ [cytosol] + GDP [cytosol] + H+ [cytosol] + Phosphate [cytosol]
   Genes: WP_093008182.1

25. Iron (III) transport via ABC system (GTP) (periplasm)
   GTP [cytosol] + H2O [cytosol] + Fe3+ [periplasm] => Fe3+ [cytosol] + GDP [cytosol] + H+ [cytosol] + Phosphate [cytosol]
   Genes: WP_093008182.1

26. Formamide transport
   Formamide [cytosol] <=> Formamide [periplasm]

27. L-glutamate transport via ABC system (periplasm), EC 3.6.3.21
   ATP [cytosol] + H2O [cytosol] + L-Glutamate [periplasm] => ADP [cytosol] + L-Glutamate [cytosol] + H+ [cytosol] + Phosphate [cytosol]
   Genes: WP_093008221.1 and WP_093008698.1 and WP_093008699.1 and WP_093008700.1

28. Glycolate transport via sodium symport (periplasm)
   Glycolate [periplasm] + Sodium [periplasm] => Glycolate [cytosol] + Sodium [cytosol]
   Genes: WP_093005822.1

29. Glycerol transport via channel (periplasm)
   Glycerol [cytosol] <=> Glycerol [periplasm]
   Genes: none (spontaneous)

30. H2O transport via diffusion (periplasm)
   H2O [periplasm] <=> H2O [cytosol]
   Genes: none (spontaneous)

31. L-isoleucine transport via ABC system (periplasm)
   ATP [cytosol] + H2O [cytosol] + L-Isoleucine [periplasm] => ADP [cytosol] + H+ [cytosol] + L-Isoleucine [cytosol] + Phosphate [cytosol]
   Genes: (WP_093008221.1 and WP_093008698.1 and WP_093008699.1 and WP_093008700.1) or (WP_093005949.1 and WP_093006217.1 and WP_093006479.1 and WP_093006481.1 and WP_093006757.1)

32. L-leucine transport via ABC system (periplasm)
   ATP [cytosol] + H2O [cytosol] + L-Leucine [periplasm] => ADP [cytosol] + H+ [cytosol] + L-Leucine [cytosol] + Phosphate [cytosol]
   Genes: (WP_093006481.1 and WP_093006483.1 and WP_093006485.1 and WP_093006765.1) or (WP_093008221.1 and WP_093008698.1 and WP_093008699.1 and WP_093008700.1) or (WP_093005946.1 and WP_093006315.1 and WP_093006481.1 and WP_093006483.1 and WP_093006485.1) or (WP_093005949.1 and WP_093006217.1 and WP_093006479.1 and WP_093006481.1 and WP_093006757.1)

33. Nitrate transport in via proton symport (periplasm)
   H+ [periplasm] + Nitrate [periplasm] => H+ [cytosol] + Nitrate [cytosol]
   Genes: WP_093007215.1

34. Phosphatidate transport via ABC system (n-C14:1, periplasm)
   ATP [cytosol] + H2O [cytosol] + 1,2-ditetradec-7-enoyl-sn-glycerol 3-phosphate [cytosol] => ADP [cytosol] + H+ [cytosol] + Phosphate [cytosol] + 1,2-ditetradec-7-enoyl-sn-glycerol 3-phosphate [periplasm]
   Genes: WP_093006465.1 or WP_093006467.1

35. Phosphatidate transport via ABC system (n-C16:0, periplasm)
   ATP [cytosol] + H2O [cytosol] + 1,2-dihexadecanoyl-sn-glycerol 3-phosphate [cytosol] => ADP [cytosol] + H+ [cytosol] + Phosphate [cytosol] + 1,2-dihexadecanoyl-sn-glycerol 3-phosphate [periplasm]
   Genes: WP_093006465.1 or WP_093006467.1

36. Phosphatidate transport via ABC system (n-C16:1, periplasm)
   ATP [cytosol] + H2O [cytosol] + 1,2-dihexadec-9-enoyl-sn-glycerol 3-phosphate [cytosol] => ADP [cytosol] + H+ [cytosol] + Phosphate [cytosol] + 1,2-dihexadec-9-enoyl-sn-glycerol 3-phosphate [periplasm]
   Genes: WP_093006465.1 or WP_093006467.1

37. Phenylacetic acid transport via sodium symport MSF
   Sodium [periplasm] + Phenylacetic acid [periplasm] <=> Sodium [cytosol] + Phenylacetic acid [cytosol]
   Genes: WP_093005822.1

38. Phosphatidylethanolamine transport via ABC system (n-C12:0, periplasm)
   ATP [cytosol] + H2O [cytosol] + Phosphatidylethanolamine (didodecanoyl, n-C12:0) [cytosol] => ADP [cytosol] + H+ [cytosol] + Phosphate [cytosol] + Phosphatidylethanolamine (didodecanoyl, n-C12:0) [periplasm]
   Genes: WP_093006465.1 or WP_093006467.1

39. Phosphatidylethanolamine transport via ABC system (n-C14:0, periplasm)
   ATP [cytosol] + H2O [cytosol] + Phosphatidylethanolamine (ditetradecanoyl, n-C14:0) [cytosol] => ADP [cytosol] + H+ [cytosol] + Phosphate [cytosol] + Phosphatidylethanolamine (ditetradecanoyl, n-C14:0) [periplasm]
   Genes: WP_093006465.1 or WP_093006467.1

40. Phosphatidylethanolamine transport via ABC system (n-C14:1, periplasm)
   ATP [cytosol] + H2O [cytosol] + Phosphatidylethanolamine (ditetradec-7-enoyl, n-C14:1) [cytosol] => ADP [cytosol] + H+ [cytosol] + Phosphate [cytosol] + Phosphatidylethanolamine (ditetradec-7-enoyl, n-C14:1) [periplasm]
   Genes: WP_093006465.1 or WP_093006467.1

41. Phosphatidylethanolamine transport via ABC system (n-C16:0, periplasm)
   ATP [cytosol] + H2O [cytosol] + Phosphatidylethanolamine (dihexadecanoyl, n-C16:0) [cytosol] => ADP [cytosol] + H+ [cytosol] + Phosphate [cytosol] + Phosphatidylethanolamine (dihexadecanoyl, n-C16:0) [periplasm]
   Genes: WP_093006465.1 or WP_093006467.1

42. Phosphatidylethanolamine transport via ABC system (n-C16:1, periplasm)
   ATP [cytosol] + H2O [cytosol] + Phosphatidylethanolamine (dihexadec-9enoyl, n-C16:1) [cytosol] => ADP [cytosol] + H+ [cytosol] + Phosphate [cytosol] + Phosphatidylethanolamine (dihexadec-9enoyl, n-C16:1) [periplasm]
   Genes: WP_093006465.1 or WP_093006467.1

43. Phosphatidylethanolamine transport via ABC system (n-C18:0, periplasm)
   ATP [cytosol] + H2O [cytosol] + Phosphatidylethanolamine (dioctadecanoyl, n-C18:0) [cytosol] => ADP [cytosol] + H+ [cytosol] + Phosphate [cytosol] + Phosphatidylethanolamine (dioctadecanoyl, n-C18:0) [periplasm]
   Genes: WP_093006465.1 or WP_093006467.1

44. Phosphatidylethanolamine transport via ABC system (n-C18:1, periplasm)
   ATP [cytosol] + H2O [cytosol] + Phosphatidylethanolamine (dioctadec-11-enoyl, n-C18:1) [cytosol] => ADP [cytosol] + H+ [cytosol] + Phosphate [cytosol] + Phosphatidylethanolamine (dioctadec-11-enoyl, n-C18:1) [periplasm]
   Genes: WP_093006465.1 or WP_093006467.1

45. Phosphatidylglycerol transport via ABC system (n-C12:0, periplasm)
   ATP [cytosol] + H2O [cytosol] + Phosphatidylglycerol (didodecanoyl, n-C12:0) [cytosol] => ADP [cytosol] + H+ [cytosol] + Phosphate [cytosol] + Phosphatidylglycerol (didodecanoyl, n-C12:0) [periplasm]
   Genes: WP_093006465.1 or WP_093006467.1

46. Phosphatidylglycerol transport via ABC system (n-C14:0, periplasm)
   ATP [cytosol] + H2O [cytosol] + Phosphatidylglycerol (ditetradecanoyl, n-C14:0) [cytosol] => ADP [cytosol] + H+ [cytosol] + Phosphate [cytosol] + Phosphatidylglycerol (ditetradecanoyl, n-C14:0) [periplasm]
   Genes: WP_093006465.1 or WP_093006467.1

47. Phosphatidylglycerol transport via ABC system (n-C14:1, periplasm)
   ATP [cytosol] + H2O [cytosol] + Phosphatidylglycerol (ditetradec-7-enoyl, n-C14:1) [cytosol] => ADP [cytosol] + H+ [cytosol] + Phosphate [cytosol] + Phosphatidylglycerol (ditetradec-7-enoyl, n-C14:1) [periplasm]
   Genes: WP_093006465.1 or WP_093006467.1

48. Phosphatidylglycerol transport via ABC system (n-C16:0, periplasm)
   ATP [cytosol] + H2O [cytosol] + Phosphatidylglycerol (dihexadecanoyl, n-C16:0) [cytosol] => ADP [cytosol] + H+ [cytosol] + Phosphate [cytosol] + Phosphatidylglycerol (dihexadecanoyl, n-C16:0) [periplasm]
   Genes: WP_093006465.1 or WP_093006467.1

49. Phosphatidylglycerol transport via ABC system (n-C16:1, periplasm)
   ATP [cytosol] + H2O [cytosol] + Phosphatidylglycerol (dihexadec-9-enoyl, n-C16:1) [cytosol] => ADP [cytosol] + H+ [cytosol] + Phosphate [cytosol] + Phosphatidylglycerol (dihexadec-9-enoyl, n-C16:1) [periplasm]
   Genes: WP_093006465.1 or WP_093006467.1

50. Phosphatidylglycerol transport via ABC system (n-C18:0, periplasm)
   ATP [cytosol] + H2O [cytosol] + Phosphatidylglycerol (dioctadecanoyl, n-C18:0) [cytosol] => ADP [cytosol] + H+ [cytosol] + Phosphate [cytosol] + Phosphatidylglycerol (dioctadecanoyl, n-C18:0) [periplasm]
   Genes: WP_093006465.1 or WP_093006467.1

51. Phosphatidylglycerol transport via ABC system (n-C18:1, periplasm)
   ATP [cytosol] + H2O [cytosol] + Phosphatidylglycerol (dioctadec-11-enoyl, n-C18:1) [cytosol] => ADP [cytosol] + H+ [cytosol] + Phosphate [cytosol] + Phosphatidylglycerol (dioctadec-11-enoyl, n-C18:1) [periplasm]
   Genes: WP_093006465.1 or WP_093006467.1

52. Phosphatidylglycerophosphate transport via ABC system (n-C12:0, periplasm)
   ATP [cytosol] + H2O [cytosol] + Phosphatidylglycerophosphate (didodecanoyl, n-C12:0) [cytosol] => ADP [cytosol] + H+ [cytosol] + Phosphate [cytosol] + Phosphatidylglycerophosphate (didodecanoyl, n-C12:0) [periplasm]
   Genes: WP_093006465.1 or WP_093006467.1

53. Phosphatidylglycerophosphate transport via ABC system (n-C14:0, periplasm)
   ATP [cytosol] + H2O [cytosol] + Phosphatidylglycerophosphate (ditetradecanoyl, n-C14:0) [cytosol] => ADP [cytosol] + H+ [cytosol] + Phosphate [cytosol] + Phosphatidylglycerophosphate (ditetradecanoyl, n-C14:0) [periplasm]
   Genes: WP_093006465.1 or WP_093006467.1

54. Phosphatidylglycerophosphate transport via ABC system (n-C16:0, periplasm)
   ATP [cytosol] + H2O [cytosol] + Phosphatidylglycerophosphate (dihexadecanoyl, n-C16:0) [cytosol] => ADP [cytosol] + H+ [cytosol] + Phosphate [cytosol] + Phosphatidylglycerophosphate (dihexadecanoyl, n-C16:0) [periplasm]
   Genes: WP_093006465.1 or WP_093006467.1

55. Phosphatidylglycerophosphate transport via ABC system (n-C16:1, periplasm)
   ATP [cytosol] + H2O [cytosol] + Phosphatidylglycerophosphate (dihexadec-9-enoyl, n-C16:1) [cytosol] => ADP [cytosol] + H+ [cytosol] + Phosphate [cytosol] + Phosphatidylglycerophosphate (dihexadec-9-enoyl, n-C16:1) [periplasm]
   Genes: WP_093006465.1 or WP_093006467.1

56. Phosphatidylglycerophosphate transport via ABC system (n-C18:0, periplasm)
   ATP [cytosol] + H2O [cytosol] + Phosphatidylglycerophosphate (dioctadecanoyl, n-C18:0) [cytosol] => ADP [cytosol] + H+ [cytosol] + Phosphate [cytosol] + Phosphatidylglycerophosphate (dioctadecanoyl, n-C18:0) [periplasm]
   Genes: WP_093006465.1 or WP_093006467.1

57. Phosphatidylglycerophosphate transport via ABC system (n-C18:1, periplasm)
   ATP [cytosol] + H2O [cytosol] + Phosphatidylglycerophosphate (dioctadec-11-enoyl, n-C18:1) [cytosol] => ADP [cytosol] + H+ [cytosol] + Phosphate [cytosol] + Phosphatidylglycerophosphate (dioctadec-11-enoyl, n-C18:1) [periplasm]
   Genes: WP_093006465.1 or WP_093006467.1

58. Phosphate transport in via three Na+ symporter (periplasm)
   3 Sodium [periplasm] + Phosphate [periplasm] => 3 Sodium [cytosol] + Phosphate [cytosol]
   Genes: WP_093008464.1

59. L-proline transport via ABC system (periplasm)
   ATP [cytosol] + H2O [cytosol] + L-Proline [periplasm] => ADP [cytosol] + H+ [cytosol] + Phosphate [cytosol] + L-Proline [cytosol]
   Genes: WP_093008221.1 and WP_093008698.1 and WP_093008699.1 and WP_093008700.1

60. Salmochelin S4 transport via ABC system periplasm
   ATP [cytosol] + H2O [cytosol] + Salmochelin-S4 [cytosol] => ADP [cytosol] + H+ [cytosol] + Phosphate [cytosol] + Salmochelin-S4 [periplasm]
   Genes: WP_093006465.1

61. D-arabinose transport via proton symport (periplasm)
   H+ [periplasm] + D Arabinose [periplasm] => H+ [cytosol] + D Arabinose [cytosol]

62. D-arabinose transport via proton antiport (periplasm)
   H+ [periplasm] + D Arabinose [cytosol] => H+ [cytosol] + D Arabinose [periplasm]
   Genes: WP_093007235.1

63. Melibiose transport in via symport (periplasm)
   H+ [periplasm] + Melibiose [periplasm] => H+ [cytosol] + Melibiose [cytosol]
   Genes: WP_093007254.1

64. Melibiose transport in via antiport (periplasm)
   Melibiose [cytosol] + H+ [periplasm] => H+ [cytosol] + Melibiose [periplasm]

65. Spermidine transport via ABC system (periplasm), EC 3.6.3.31
   ATP [cytosol] + H2O [cytosol] + Spermidine [periplasm] => ADP [cytosol] + H+ [cytosol] + Phosphate [cytosol] + Spermidine [cytosol]
   Genes: (WP_093005844.1 and WP_093005846.1 and WP_093006167.1 and WP_093006173.1) or (WP_093005844.1 and WP_093005848.1 and WP_093006167.1 and WP_093006171.1) or (WP_093005844.1 and WP_093006167.1 and WP_093006171.1 and WP_093006173.1)

66. Spermidine transport out via proton antiport (periplasm)
   Spermidine [cytosol] + H+ [periplasm] => H+ [cytosol] + Spermidine [periplasm]